MapMan bin: Vesicle trafficking > exocytic trafficking > secretory vesicle trafficking > ECHIDNA-YIP trafficking complex > component YIP4
Species: Acer truncatum
Database: MapMan bin assignment (PLAZA 5.0)
Identifier: 22.5.3.2.2
Parent bin: Vesicle trafficking > exocytic trafficking > secretory vesicle trafficking > ECHIDNA-YIP trafficking complex

Genes assigned to this bin (1):
- Atru.chr7.659
